# Glycolysis / Gluconeogenesis - Sphaerobacter thermophilus
KEGG pathway sti00010
Organism: Sphaerobacter thermophilus (Prokaryotes > Bacteria > Thermomicrobiota > Sphaerobacter)
Derived from the reference map by orthology, which does not show that the pathway is active here.
Class: Metabolism > Carbohydrate metabolism

Glycolysis is the process of converting glucose into pyruvate and generating small amounts of ATP (energy) and NADH (reducing power). It is a central pathway that produces important precursor metabolites: six-carbon compounds of glucose-6P and fructose-6P and three-carbon compounds of glycerone-P, glyceraldehyde-3P, glycerate-3P, phosphoenolpyruvate, and pyruvate. Acetyl-CoA, another important precursor metabolite, is produced by oxidative decarboxylation of pyruvate. When the enzyme genes of this pathway are examined in completely sequenced genomes, the reaction steps of three-carbon compounds from glycerone-P to pyruvate form a conserved core module, which is found in almost all organisms and which sometimes contains operon structures in bacterial genomes. Gluconeogenesis is a synthesis pathway of glucose from noncarbohydrate precursors. It is essentially a reversal of glycolysis with minor variations of alternative paths.

Glycolysis (Embden-Meyerhof pathway), glucose => pyruvate (module M00001, complete in this genome):
Step 1: alpha-D-Glucose => alpha-D-Glucose 6-phosphate. ATP + alpha-D-Glucose <=> ADP + alpha-D-Glucose 6-phosphate (R01786, EC 2.7.1.2). Catalysed by glucokinase: Sthe_0310, Sthe_1228.
Step 2: alpha-D-Glucose 6-phosphate <=> D-Fructose 6-phosphate (R13199, EC 5.3.1.9). Catalysed by transaldolase / glucose-6-phosphate isomerase: Sthe_2434.
Step 3: D-Fructose 6-phosphate => D-Fructose 1,6-bisphosphate. ATP + D-Fructose 6-phosphate <=> ADP + D-Fructose 1,6-bisphosphate (R00756, EC 2.7.1.11). Catalysed by ATP-dependent phosphofructokinase / diphosphate-dependent phosphofructokinase: Sthe_0688, Sthe_1343.
Step 4: D-Fructose 1,6-bisphosphate <=> Glycerone phosphate + D-Glyceraldehyde 3-phosphate (R01068, EC 4.1.2.13). Catalysed by fructose-bisphosphate aldolase, class II: Sthe_1951.
Step 5: Glycerone phosphate <=> D-Glyceraldehyde 3-phosphate. D-Glyceraldehyde 3-phosphate <=> Glycerone phosphate (R01015, EC 5.3.1.1). Catalysed by triosephosphate isomerase (TIM): Sthe_1251.
Step 6: D-Glyceraldehyde 3-phosphate <=> 3-Phospho-D-glyceroyl phosphate. D-Glyceraldehyde 3-phosphate + Orthophosphate + NAD+ <=> 3-Phospho-D-glyceroyl phosphate + NADH + H+ (R01061, EC 1.2.1.12). Catalysed by glyceraldehyde 3-phosphate dehydrogenase (phosphorylating): Sthe_1253.
Step 7: 3-Phospho-D-glyceroyl phosphate <=> 3-Phospho-D-glycerate. ATP + 3-Phospho-D-glycerate <=> ADP + 3-Phospho-D-glyceroyl phosphate (R01512, EC 2.7.2.3). Catalysed by phosphoglycerate kinase: Sthe_1252.
Step 8: 3-Phospho-D-glycerate <=> 2-Phospho-D-glycerate. 2-Phospho-D-glycerate <=> 3-Phospho-D-glycerate (R01518, EC 5.4.2.12). Catalysed by 2,3-bisphosphoglycerate-independent phosphoglycerate mutase: Sthe_1664.
Step 9: 2-Phospho-D-glycerate <=> Phosphoenolpyruvate. 2-Phospho-D-glycerate <=> Phosphoenolpyruvate + H2O (R00658, EC 4.2.1.11). Catalysed by enolase 1/2/3: Sthe_1667.
Step 10: Phosphoenolpyruvate => Pyruvate. ATP + Pyruvate <=> ADP + Phosphoenolpyruvate (R00200, EC 2.7.1.40). Catalysed by pyruvate kinase: Sthe_1938.

Gluconeogenesis, oxaloacetate => fructose-6P (module M00003, complete in this genome):
Step 1: Oxaloacetate => Phosphoenolpyruvate. ATP + Oxaloacetate <=> ADP + Phosphoenolpyruvate + CO2 (R00341, EC 4.1.1.49). Catalysed by phosphoenolpyruvate carboxykinase (ATP): Sthe_1319.
Step 2: Phosphoenolpyruvate <=> 2-Phospho-D-glycerate. Reaction R00658 (Sthe_1667), as in step 9 of module M00001.
Step 3: 2-Phospho-D-glycerate <=> 3-Phospho-D-glycerate. Reaction R01518 (Sthe_1664), as in step 8 of module M00001.
Step 4: 3-Phospho-D-glycerate <=> 3-Phospho-D-glyceroyl phosphate. Reaction R01512 (Sthe_1252), as in step 7 of module M00001.
Step 5: 3-Phospho-D-glyceroyl phosphate <=> D-Glyceraldehyde 3-phosphate. Reaction R01061 (Sthe_1253), as in step 6 of module M00001.
Step 6: D-Glyceraldehyde 3-phosphate <=> Glycerone phosphate. Reaction R01015 (Sthe_1251), as in step 5 of module M00001.
Step 7: Glycerone phosphate + D-Glyceraldehyde 3-phosphate <=> D-Fructose 1,6-bisphosphate. Reaction R01068 (Sthe_1951), as in step 4 of module M00001.
Step 8: D-Fructose 1,6-bisphosphate => D-Fructose 6-phosphate. D-Fructose 1,6-bisphosphate + H2O <=> D-Fructose 6-phosphate + Orthophosphate (R00762, EC 3.1.3.11). Catalysed by fructose-1,6-bisphosphatase II: Sthe_1002.

Pyruvate oxidation, pyruvate => acetyl-CoA (module M00307, complete in this genome):
Step 1: Pyruvate + Thiamin diphosphate => 2-(alpha-Hydroxyethyl)thiamine diphosphate. Pyruvate + Thiamin diphosphate <=> 2-(alpha-Hydroxyethyl)thiamine diphosphate + CO2 (R00014, EC 1.2.4.1). Catalysed by pyruvate dehydrogenase E1 component subunit alpha: Sthe_1935; pyruvate dehydrogenase E1 component subunit beta: Sthe_1934; pyruvate dehydrogenase E1 component: Sthe_2121.
Step 2: 2-(alpha-Hydroxyethyl)thiamine diphosphate + Enzyme N6-(lipoyl)lysine <=> [Dihydrolipoyllysine-residue acetyltransferase] S-acetyldihydrolipoyllysine + Thiamin diphosphate (R03270, EC 1.2.4.1). Catalysed by pyruvate dehydrogenase E1 component subunit alpha: Sthe_1935; pyruvate dehydrogenase E1 component subunit beta: Sthe_1934; pyruvate dehydrogenase E1 component: Sthe_2121.
Step 3: [Dihydrolipoyllysine-residue acetyltransferase] S-acetyldihydrolipoyllysine <=> Acetyl-CoA + Enzyme N6-(dihydrolipoyl)lysine. Acetyl-CoA + Enzyme N6-(dihydrolipoyl)lysine <=> CoA + [Dihydrolipoyllysine-residue acetyltransferase] S-acetyldihydrolipoyllysine (R02569, EC 2.3.1.12). Catalysed by pyruvate dehydrogenase E2 component (dihydrolipoyllysine-residue acetyltransferase): Sthe_1933, Sthe_3226.
Alternative to steps 1-3: Pyruvate => Acetyl-CoA. Pyruvate + CoA + NAD+ <=> Acetyl-CoA + CO2 + NADH + H+ (R00209, EC 1.2.1.104). Catalysed by pyruvate dehydrogenase E1 component subunit alpha: Sthe_1935; pyruvate dehydrogenase E1 component subunit beta: Sthe_1934; pyruvate dehydrogenase E1 component: Sthe_2121; dihydrolipoyl dehydrogenase: Sthe_3478; pyruvate dehydrogenase E2 component (dihydrolipoyllysine-residue acetyltransferase): Sthe_1933, Sthe_3226.
Step 4: Enzyme N6-(dihydrolipoyl)lysine <=> Enzyme N6-(lipoyl)lysine. Enzyme N6-(dihydrolipoyl)lysine + NAD+ <=> Enzyme N6-(lipoyl)lysine + NADH + H+ (R07618, EC 1.8.1.4). Catalysed by dihydrolipoyl dehydrogenase: Sthe_3478.

Further reactions:
beta-D-Glucose => beta-D-Glucose 6-phosphate. ATP + beta-D-Glucose <=> ADP + beta-D-Glucose 6-phosphate (R01600, EC 2.7.1.2). Catalysed by glucokinase: Sthe_0310, Sthe_1228.
alpha-D-Glucose 6-phosphate <=> beta-D-Glucose 6-phosphate (R02739, EC 5.3.1.9). Catalysed by transaldolase / glucose-6-phosphate isomerase: Sthe_2434.
alpha-D-Glucose 6-phosphate <=> beta-D-Fructose 6-phosphate (R02740, EC 5.3.1.9). Catalysed by transaldolase / glucose-6-phosphate isomerase: Sthe_2434.
D-Fructose 6-phosphate <=> D-Fructose 1,6-bisphosphate. Diphosphate + D-Fructose 6-phosphate <=> Orthophosphate + D-Fructose 1,6-bisphosphate (R00764, EC 2.7.1.90). Catalysed by ATP-dependent phosphofructokinase / diphosphate-dependent phosphofructokinase: Sthe_0688, Sthe_1343.
Pyruvate <=> Phosphoenolpyruvate. ATP + Pyruvate + H2O <=> AMP + Phosphoenolpyruvate + Orthophosphate (R00199, EC 2.7.9.2). Catalysed by pyruvate, water dikinase: Sthe_2817, Sthe_2818, Sthe_2819.
Pyruvate <=> Phosphoenolpyruvate. ATP + Pyruvate + Orthophosphate <=> AMP + Phosphoenolpyruvate + Diphosphate (R00206, EC 2.7.9.1). Catalysed by pyruvate, orthophosphate dikinase: Sthe_0770.
Acetyl-CoA => Acetate. ATP + Acetate + CoA <=> ADP + Acetyl-CoA + Orthophosphate (R00229, EC 6.2.1.13). Catalysed by acetate---CoA ligase (ADP-forming): Sthe_0533.
Acetate => Acetyl-CoA. ATP + Acetate + CoA <=> AMP + Diphosphate + Acetyl-CoA (R00235, EC 6.2.1.1). Catalysed by acetyl-CoA synthetase: Sthe_1581, Sthe_2025, Sthe_2381, Sthe_3523.
Ethanol <=> Acetaldehyde. Ethanol + NAD+ <=> Acetaldehyde + NADH + H+ (R00754, EC 1.1.1.1). Catalysed by S-(hydroxymethyl)glutathione dehydrogenase / alcohol dehydrogenase: Sthe_3385.

Modules complete in this genome:
Glycolysis, core module involving three-carbon compounds (M00002)
Gluconeogenesis, oxaloacetate => fructose-6P (M00003)
Glycolysis (Embden-Meyerhof pathway), glucose => pyruvate (M00001)
Pyruvate oxidation, pyruvate => acetyl-CoA (M00307)
